A KEGG organism pathway
Organism: Semicossyphus pulcher (California sheephead) (Eukaryotes > Animals > Fishes > other Teleostei)
Projected from a reference pathway through KEGG orthologs, so not all of it need apply to this organism.

Interactions and regulation (reference wiring, genes placed by orthology)
  Key: -> activation, -| inhibition, => induced expression, =| repressed expression, --- binding, -+- dissociation, ..> indirect effect, -/- lost interaction, ... state change.
  tgfb1a group (tgfb1a, tgfb2, tgfb5, tgfb3, 138612851 [TGFB3]) -> tgfbr1b group (tgfbr1b, 138584361 [TGFBR2], 138592355 [TGFBR2], 138609114 [TGFBR2])
  tgfbr1b group -> smad3a/smad3b
  ADP -> stk11
  stk11 -> prkaa1 group (prkaa1, prkaa2, prkab1a, prkab1b, prkab2, prkag3b, prkag3a, prkag1, 138595557 [PRKAG], 138612109 [PRKAG]); foxo1a group (foxo1a, foxo3a, foxo6b, foxo3b, foxo4, 138598088 [FOXO1], 138584445 [FOXO6]) (phosphorylation)
  prkaa1 group -> foxo1a group (phosphorylation)
  AMP -> stk11
  138606702 [SMAD4] -> smad3a/smad3b
  mapk8a group (mapk8a, mapk8b, mapk9, mapk10) -> foxo1a group (phosphorylation)
  138605856 [STK4] -> foxo1a group (phosphorylation)
  nlk1/nlk2 -| foxo1a group (phosphorylation)
  igf3/igf1 -> igf1rb/igf1ra
  igf1rb/igf1ra -> irs2b/138603406 [IRS2]
  irs2b/138603406 [IRS2] -> pik3cd group (pik3cd, pik3r1, pik3r3b, pik3r2, 138600565 [PIK3CA_B_D], 138607241 [PIK3R1_2_3], 138609862 [PIK3R1_2_3], 138611450 [PIK3R1_2_3])
  pik3cd group -> Phosphatidylinositol-3,4,5-trisphosphate
  Phosphatidylinositol-3,4,5-trisphosphate -> pdpk1b
  pdpk1b -> ikbkb/138588305 [IKBKA]; akt3a group (akt3a, akt1, akt3b, akt2, 138595551 [AKT]); sgk2b group (sgk2b, sgk1, sgk2a, sgk3, 138608429 [SGK1]) (phosphorylation)
  sgk2b group -| foxo1a group (phosphorylation)
  akt3a group -> ikbkb/138588305 [IKBKA] (phosphorylation)
  akt3a group -| foxo1a group (phosphorylation)
  ikbkb/138588305 [IKBKA] -| foxo1a group (phosphorylation)
  ikbkb/138588305 [IKBKA] -| ptenb/138588433 [PTEN]
  ptenb/138588433 [PTEN] -| Phosphatidylinositol-3,4,5-trisphosphate (dephosphorylation)
  insb/ins -> insrb/insra
  insrb/insra -> irs2b/138603406 [IRS2]
  setd7 -| foxo1a group (methylation)
  L-Glutamate -> grm1b/grm1a
  grm1b/grm1a --- 138602279 [HOMER]; agap2/138605427 [AGAP2]
  138602279 [HOMER] -> pik3cd group (indirect effect)
  agap2/138605427 [AGAP2] -> pik3cd group (indirect effect)
  138609407 [IL6] -> stat3 (indirect effect)
  stat3 -> foxo1a group
  il10 -> stat3 (indirect effect)
  csnk1e/138604077 [CSNK1E] -> foxo1a group (phosphorylation)
  mapk13 group (mapk13, mapk14a, mapk12b, mapk11, mapk14b, mapk12a, 138589999 [P38]) -> foxo1a group (phosphorylation)
  cdk2 -| foxo1a group (phosphorylation)
  prmt1 -> foxo1a group (methylation)
  usp7 -| foxo1a group
  foxo1a group => ccnb1/ccnb3/138606809 [CCNB2]; ccnd1 group (ccnd1, ccndx, ccnd2a, 138612938 [CCND1], 138599684 [CCND2]); ccng2/138610276 [CCNG2]; cdkn2; cdkn2d; cdkn1d/cdkn1a; cdkn1ba/cdkn1bb; rbl2; plk1 group (plk1, plk2b, plk3, plk4); gadd45gb.1 group (gadd45gb.1, gadd45ab, gadd45ga, gadd45aa, 138591069 [GADD45], 138605056 [GADD45], 138606749 [GADD45]); cd40lg/faslg; bcl2l11; tnfsf10/138591559 [TNFSF10]; bcl6aa/bcl6ab; bnip4/138602072 [BNIP3]; atg12; gabarapb/138583638 [GABARAP]; cat; sod2; atm; g6pc1a.2 group (g6pc1a.2, g6pc1a.1, g6pc3, 138592382 [G6PC]); 138602155 [IL7R]; klf2b/138607804 [KLF2]; s1pr1/s1pr4; rag1/rag2; fbxo32/fbxo25
  egf -> egfra/138596179 [EGFR]
  egfra/138596179 [EGFR] -> grb2b
  grb2b -> sos2/138594250 [SOS]
  sos2/138594250 [SOS] -> kras/138612478 [HRAS]/138602554 [KRAS]
  kras/138612478 [HRAS]/138602554 [KRAS] -> braf/raf1a/araf
  braf/raf1a/araf -> map2k1/map2k2a/map2k2b (phosphorylation)
  map2k1/map2k2a/map2k2b -> mapk3/mapk1 (phosphorylation)
  mapk3/mapk1 -| foxo1a group (phosphorylation)

Genes
  pik3cd (138589528): phosphatidylinositol 4,5-bisphosphate 3-kinase catalytic subunit delta isoform [K00922; EC 2.7.1.153]
  138600565: phosphatidylinositol 4,5-bisphosphate 3-kinase catalytic subunit alpha isoform [K00922; EC 2.7.1.153]
  138592382: glucose-6-phosphatase [K01084; EC 3.1.3.9]
  g6pc1a.2 (138593356): glucose-6-phosphatase [K01084; EC 3.1.3.9]
  g6pc1a.1 (138593359): glucose-6-phosphatase [K01084; EC 3.1.3.9]
  g6pc3 (138593916): glucose-6-phosphatase [K01084; EC 3.1.3.9]
  138588433: phosphatidylinositol-3,4,5-trisphosphate 3-phosphatase and dual-specificity protein phosphatase PTEN [K01110; EC 3.1.3.16, 3.1.3.48, 3.1.3.67]
  ptenb (138593314): phosphatidylinositol-3,4,5-trisphosphate 3-phosphatase and dual-specificity protein phosphatase PTEN [K01110; EC 3.1.3.16, 3.1.3.48, 3.1.3.67]
  cdk2 (138605329): cyclin-dependent kinase 2 [K02206; EC 2.7.11.22]
  pik3r1 (138601791): phosphoinositide-3-kinase regulatory subunit alpha/beta/delta [K02649]
  138607241: phosphoinositide-3-kinase regulatory subunit alpha/beta/delta [K02649]
  pik3r3b (138607254): phosphoinositide-3-kinase regulatory subunit alpha/beta/delta [K02649]
  138609862: phosphoinositide-3-kinase regulatory subunit alpha/beta/delta [K02649]
  pik3r2 (138611320): phosphoinositide-3-kinase regulatory subunit alpha/beta/delta [K02649]
  138611450: phosphoinositide-3-kinase regulatory subunit alpha/beta/delta [K02649]
  138612478: GTPase HRas [K02833]
  sos2 (138591033): son of sevenless [K03099]
  138594250: son of sevenless [K03099]
  cat (138613233): catalase [K03781; EC 1.11.1.6]
  skp2 (138605207): F-box and leucine-rich repeat protein 1 (S-phase kinase-associated protein 2) [K03875]
  s1pr1 (138606790): sphingosine 1-phosphate receptor 1 [K04288]
  s1pr4 (138607532): sphingosine 1-phosphate receptor 4 [K04293]
  egf (138598472): epidermal growth factor [K04357]
  138596179: melanoma receptor tyrosine-protein kinase-like isoform X1 [K04361; EC 2.7.10.1]
  egfra (138611091): (RefSeq) epidermal growth factor receptor isoform X1 [K04361; EC 2.7.10.1]
  grb2b (138604080): growth factor receptor-bound protein 2 [K04364]
  braf (138599243): B-Raf proto-oncogene serine/threonine-protein kinase [K04365; EC 2.7.11.1]
  raf1a (138589441): RAF proto-oncogene serine/threonine-protein kinase [K04366; EC 2.7.11.1]
  map2k1 (138612461): mitogen-activated protein kinase kinase 1 [K04368; EC 2.7.12.2]
  map2k2a (138607410): mitogen-activated protein kinase kinase 2 [K04369; EC 2.7.12.2]
  map2k2b (138611325): mitogen-activated protein kinase kinase 2 [K04369; EC 2.7.12.2]
  mapk3 (138603122): (RefSeq) mitogen-activated protein kinase 3 [K04371; EC 2.7.11.24]
  mapk1 (138609673): (RefSeq) mitogen-activated protein kinase 1 [K04371; EC 2.7.11.24]
  138584361: TGF-beta receptor type-2 [K04388; EC 2.7.11.30]
  138592355: TGF-beta receptor type-2 [K04388; EC 2.7.11.30]
  138609114: TGF-beta receptor type-2 [K04388; EC 2.7.11.30]
  cd40lg (138598578): CD40 ligand [K04389]
  faslg (138607909): tumor necrosis factor ligand superfamily member 6 [K04389]
  138591069: growth arrest and DNA-damage-inducible protein [K04402]
  gadd45gb.1 (138605055): growth arrest and DNA-damage-inducible protein [K04402]
  138605056: growth arrest and DNA-damage-inducible protein [K04402]
  138606749: growth arrest and DNA-damage-inducible protein [K04402]
  gadd45ab (138607834): growth arrest and DNA-damage-inducible protein [K04402]
  gadd45ga (138610098): growth arrest and DNA-damage-inducible protein [K04402]
  gadd45aa (138611385): growth arrest and DNA-damage-inducible protein [K04402]
  138605856: serine/threonine kinase 4 [K04411]
  mapk8a (138588293): mitogen-activated protein kinase 8/9/10 (c-Jun N-terminal kinase) [K04440; EC 2.7.11.24]
  mapk8b (138593647): mitogen-activated protein kinase 8/9/10 (c-Jun N-terminal kinase) [K04440; EC 2.7.11.24]
  mapk9 (138598620): mitogen-activated protein kinase 8/9/10 (c-Jun N-terminal kinase) [K04440; EC 2.7.11.24]
  mapk10 (138601939): mitogen-activated protein kinase 8/9/10 (c-Jun N-terminal kinase) [K04440; EC 2.7.11.24]
  mapk13 (138589314): p38 MAP kinase [K04441; EC 2.7.11.24]
  138589999: p38 MAP kinase [K04441; EC 2.7.11.24]
  mapk14a (138590001): p38 MAP kinase [K04441; EC 2.7.11.24]
  mapk12b (138599193): p38 MAP kinase [K04441; EC 2.7.11.24]
  mapk11 (138599424): p38 MAP kinase [K04441; EC 2.7.11.24]
  mapk14b (138605666): p38 MAP kinase [K04441; EC 2.7.11.24]
  mapk12a (138612544): p38 MAP kinase [K04441; EC 2.7.11.24]
  akt3a (138588139): RAC serine/threonine-protein kinase [K04456; EC 2.7.11.1]
  akt1 (138590886): RAC serine/threonine-protein kinase [K04456; EC 2.7.11.1]
  akt3b (138595325): RAC serine/threonine-protein kinase [K04456; EC 2.7.11.1]
  138595551: RAC serine/threonine-protein kinase [K04456; EC 2.7.11.1]
  akt2 (138596768): RAC serine/threonine-protein kinase [K04456; EC 2.7.11.1]
  138588305: inhibitor of nuclear factor kappa-B kinase subunit alpha-like isoform X1 [K04467; EC 2.7.11.10]
  nlk1 (138604250): nemo like kinase [K04468; EC 2.7.11.24]
  nlk2 (138604566): nemo like kinase [K04468; EC 2.7.11.24]
  ep300a (138593102): (RefSeq) histone acetyltransferase p300 [K04498; EC 2.3.1.48]
  crebbpa (138594420): (RefSeq) CREB-binding protein isoform X1 [K04498; EC 2.3.1.48]
  crebbpb (138602657): (RefSeq) CREB binding protein b isoform X1 [K04498; EC 2.3.1.48]
  ep300b (138603981): (RefSeq) histone acetyltransferase p300 isoform X1 [K04498; EC 2.3.1.48]
  138606702: mothers against decapentaplegic homolog 4-like [K04501]
  ccnd1 (138591809): G1/S-specific cyclin-D1 [K04503]
  138612938: G1/S-specific cyclin-D1 [K04503]
  insb (138598354): insulin [K04526]
  ins (138603078): insulin [K04526]
  insrb (138607395): insulin receptor [K04527; EC 2.7.10.1]
  insra (138611056): insulin receptor [K04527; EC 2.7.10.1]
  sod2 (138585426): superoxide dismutase, Fe-Mn family [K04564; EC 1.15.1.1]
  grm1b (138591003): metabotropic glutamate receptor 1 [K04603]
  grm1a (138612605): metabotropic glutamate receptor 1 [K04603]
  tgfbr1b (138595568): TGF-beta receptor type-1b [K04674; EC 2.7.11.30]
  cdkn2 (138594837): cyclin-dependent kinase inhibitor 2B [K04685]
  stat3 (138602517): (RefSeq) signal transducer and activator of transcription 3 isoform X1 [K04692]
  138591559: tumor necrosis factor ligand superfamily member 10-like [K04721]
  tnfsf10 (138596152): tumor necrosis factor ligand superfamily member 10 [K04721]
  atm (138596951): serine-protein kinase ATM [K04728; EC 2.7.11.1]
  138602155: interleukin 7 receptor [K05072]
  igf1rb (138593569): insulin-like growth factor 1 receptor [K05087; EC 2.7.10.1]
  igf1ra (138612488): insulin-like growth factor 1 receptor [K05087; EC 2.7.10.1]
  138609407: interleukin 6 [K05405]
  il10 (138605570): interleukin-10 isoform X1 [K05443]
  igf3 (138590386): insulin-like growth factor 1 [K05459]
  igf1 (138599191): insulin-like growth factor 1 [K05459]
  ccnb1 (138605103): G2/mitotic-specific cyclin-B1 [K05868]
  pdpk1b (138593556): 3-phosphoinositide dependent protein kinase-1 [K06276; EC 2.7.11.1]
  cdkn2d (138594908): cyclin-dependent kinase inhibitor 2D [K06623]
  cdkn1ba (138599511): cyclin-dependent kinase inhibitor 1B [K06624]
  cdkn1bb (138612974): cyclin-dependent kinase inhibitor 1B [K06624]
  cdkn1d (138599564): cyclin-dependent kinase inhibitor 1A [K06625]
  cdkn1a (138605447): cyclin-dependent kinase inhibitor 1A [K06625]
  plk1 (138594855): polo-like kinase 1 [K06631; EC 2.7.11.21]
  mdm2 (138599404): E3 ubiquitin-protein ligase Mdm2 [K06643; EC 2.3.2.27]
  irs2b (138592366): insulin receptor substrate 2 [K07187]
  138603406: insulin receptor substrate 2-like [K07187]
  138600882: MFS transporter, SP family, solute carrier family 2 (facilitated glucose transporter), member 4 [K07191]
  prkaa1 (138602083): 5'-AMP-activated protein kinase, catalytic alpha subunit [K07198; EC 2.7.11.31]
  prkaa2 (138607326): 5'-AMP-activated protein kinase, catalytic alpha subunit [K07198; EC 2.7.11.31]
  prkab1a (138605083): 5'-AMP-activated protein kinase, regulatory beta subunit [K07199]
  prkab1b (138609830): 5'-AMP-activated protein kinase, regulatory beta subunit [K07199]
  prkab2 (138611991): 5'-AMP-activated protein kinase, regulatory beta subunit [K07199]
  prkag3b (138592125): 5'-AMP-activated protein kinase, regulatory gamma subunit [K07200]
  138595557: 5'-AMP-activated protein kinase, regulatory gamma subunit [K07200]
  prkag3a (138603397): 5'-AMP-activated protein kinase, regulatory gamma subunit [K07200]
  prkag1 (138606141): 5'-AMP-activated protein kinase, regulatory gamma subunit [K07200]
  138612109: 5'-AMP-activated protein kinase, regulatory gamma subunit [K07200]
  foxo1a (138597147): (RefSeq) forkhead box protein O1-A [K07201]
  138598088: forkhead box protein O1-A-like [K07201]
  ikbkb (138609683): inhibitor of nuclear factor kappa-B kinase subunit beta [K07209; EC 2.7.11.10]
  stk11 (138611489): serine/threonine-protein kinase 11 [K07298; EC 2.7.11.1]
  138602554: GTPase KRas [K07827]
  kras (138612403): (RefSeq) GTPase KRas isoform X1 [K07827]
  atg12 (138584667): ubiquitin-like protein ATG12 [K08336]
  138583638: gamma-aminobutyric acid receptor-associated protein-like 1 [K08341]
  gabarapb (138600792): gamma-aminobutyric acid receptor-associated protein [K08341]
  araf (138609866): A-Raf proto-oncogene serine/threonine-protein kinase [K08845; EC 2.7.11.1]
  plk2b (138610329): polo-like kinase 2 [K08861; EC 2.7.11.21]
  plk3 (138611767): polo-like kinase 3 [K08862; EC 2.7.11.21]
  plk4 (138591593): polo-like kinase 4 [K08863; EC 2.7.11.21]
  csnk1e (138593286): casein kinase 1, epsilon [K08960; EC 2.7.11.1]
  138604077: casein kinase 1, epsilon [K08960; EC 2.7.11.1]
  138589008: forkhead box protein G1-like [K09385]
  foxg1a (138591268): (RefSeq) forkhead box protein G1 [K09385]
  foxg1c (138597451): (RefSeq) forkhead box protein G1c [K09385]
  foxo3a (138591644): (RefSeq) forkhead box protein O3a [K09408]
  foxo6b (138609021): (RefSeq) forkhead box protein O6b [K09408]
  foxo3b (138612337): (RefSeq) forkhead box protein O3B [K09408]
  ccng2 (138605054): cyclin G2 [K10146]
  138610276: cyclin G2 [K10146]
  138599684: G1/S-specific cyclin-D2 [K10151]
  ccndx (138604492): G1/S-specific cyclin-D2 [K10151]
  ccnd2a (138612573): G1/S-specific cyclin-D2 [K10151]
  fbxo32 (138583939): F-box protein 25/32 [K10305]
  fbxo25 (138613865): F-box protein 25/32 [K10305]
  rag1 (138613181): V(D)J recombination-activating protein 1 [K10628; EC 2.3.2.27]
  rag2 (138613243): recombination-activating protein 2 [K10988]
  sirt1 (138588403): NAD-dependent protein deacetylase sirtuin 1 [K11411; EC 2.3.1.286]
  setd7 (138598566): [histone H3]-lysine4 N-methyltransferase [K11431; EC 2.1.1.364]
  prmt1 (138602931): type I protein arginine methyltransferase [K11434; EC 2.1.1.319]
  usp7 (138604023): (RefSeq) ubiquitin carboxyl-terminal hydrolase 7 isoform X1 [K11838; EC 3.4.19.12]
  foxo4 (138598533): (RefSeq) forkhead box protein O4 [K12358]
  sgk2b (138583723): serum/glucocorticoid-regulated kinase 1 [K13302; EC 2.7.11.1]
  138608429: serum/glucocorticoid-regulated kinase 1 [K13302; EC 2.7.11.1]
  sgk1 (138611531): serum/glucocorticoid-regulated kinase 1 [K13302; EC 2.7.11.1]
  sgk2a (138589699): serum/glucocorticoid-regulated kinase 2 [K13303; EC 2.7.11.1]
  sgk3 (138595908): serum/glucocorticoid-regulated kinase 3 [K13304; EC 2.7.11.1]
  tgfb1a (138597035): transforming growth factor, beta 1a [K13375]
  tgfb2 (138584424): transforming growth factor beta-2 proprotein [K13376]
  tgfb5 (138598070): transforming growth factor beta-2 proprotein [K13376]
  tgfb3 (138590884): transforming growth factor beta-3 proprotein [K13377]
  138612851: transforming growth factor beta-3 [K13377]
  138602279: homer protein homolog 1-like [K15010]
  bnip4 (138588191): BCL2/adenovirus E1B 19 kDa protein-interacting protein 3 [K15464]
  138602072: BCL2/adenovirus E1B 19 kDa protein-interacting protein 3 [K15464]
  bcl6aa (138607177): (RefSeq) BCL6A transcription repressor a isoform X1 [K15618]
  bcl6ab (138611510): (RefSeq) BCL6A transcription repressor b [K15618]
  rbl2 (138612805): (RefSeq) retinoblastoma-like protein 2 isoform X1 [K16332]
  bcl2l11 (138588997): Bcl-2-like protein 11 [K16341]
  138607804: Krueppel-like factor 2 [K17845]
  klf2b (138611064): (RefSeq) Krueppel-like factor 2b [K17845]
  138584445: forkhead box protein O6-like isoform X1 [K17847]
  agap2 (138589263): Arf-GAP with GTPase, ANK repeat and PH domain-containing protein 2 [K17848]
  138605427: Arf-GAP with GTPase, ANK repeat and PH domain-containing protein 2 [K17848]
  138606809: G2/mitotic-specific cyclin-B2-like isoform X1 [K21770]
  ccnb3 (138601034): G2/mitotic-specific cyclin-B3 [K21771]
  smad3a (138608011): mothers against decapentaplegic homolog 3 [K23605]
  smad3b (138612446): mothers against decapentaplegic homolog 3 [K23605]

The pathway described above: FoxO signaling pathway - Semicossyphus pulcher (California sheephead)
KEGG pathway spul04068
Class: Environmental Information Processing > Signal transduction
